Galactose metabolism in Pomacea canaliculata

Class: Carbohydrate metabolism. Proteins placed by automatic annotation (unreviewed entries).

Member: aldose 1-epimerase (EC 5.1.3.3). Genes: C0Q70_13673 (A0A2T7NXV9)
  alpha-D-glucose = beta-D-glucose [RHEA:10264]
  alpha-D-galactose = beta-D-galactose [RHEA:28675]
Member: UDP-glucose--hexose-1-phosphate uridylyltransferase (EC 2.7.7.12). Genes: C0Q70_20670 (A0A2T7NG95)
  alpha-D-galactose 1-phosphate + UDP-alpha-D-glucose = alpha-D-glucose 1-phosphate + UDP-alpha-D-galactose [RHEA:13989]
Member: aldose 1-epimerase (EC 5.1.3.3). Genes: C0Q70_19774 (A0A2T7NDP3)
  alpha-D-galactose = beta-D-galactose [RHEA:28675]
